L-histidine biosynthesis in Alteribacillus iranensis

Class: Amino-acid biosynthesis. Proteins placed by automatic annotation (unreviewed entries).

Sub-pathway: L-histidine from 5-phospho-alpha-D-ribose 1-diphosphate
Step 1 of 9: ATP phosphoribosyltransferase (EC 2.4.2.17). Genes: hisG (SAMN05192532_10684, A0A1I2ELY9)
  1-(5-phospho-beta-D-ribosyl)-ATP + diphosphate = 5-phospho-alpha-D-ribose 1-diphosphate + ATP [RHEA:18473]
Step 3 of 9: phosphoribosyl-AMP cyclohydrolase (EC 3.5.4.19); phosphoribosyl-ATP diphosphatase (EC 3.6.1.31). Genes: hisI (SAMN05192532_10690, A0A1I2EKV5)
  1-(5-phospho-beta-D-ribosyl)-5'-AMP + H2O = 1-(5-phospho-beta-D-ribosyl)-5-[(5-phospho-beta-D-ribosylamino)methylideneamino]imidazole-4-carboxamide [RHEA:20049]
  1-(5-phospho-beta-D-ribosyl)-ATP + H2O = 1-(5-phospho-beta-D-ribosyl)-5'-AMP + diphosphate + H(+) [RHEA:22828]
Step 4 of 9: 1-(5-phosphoribosyl)-5-[(5-phosphoribosylamino)methylideneamino]imidazole-4-carboxamide isomerase (EC 5.3.1.16). Genes: hisA (SAMN05192532_10688, A0A1I2ELY3)
  1-(5-phospho-beta-D-ribosyl)-5-[(5-phospho-beta-D-ribosylamino)methylideneamino]imidazole-4-carboxamide = 5-[(5-phospho-1-deoxy-D-ribulos-1-ylimino)methylamino]-1-(5-phospho-beta-D-ribosyl)imidazole-4-carboxamide [RHEA:15469]
Step 5 of 9: imidazole glycerol-phosphate synthase (EC 4.3.2.10). Genes: hisF (SAMN05192532_10689, A0A1I2EN18)
  5-[(5-phospho-1-deoxy-D-ribulos-1-ylimino)methylamino]-1-(5-phospho-beta-D-ribosyl)imidazole-4-carboxamide + L-glutamine = D-erythro-1-(imidazol-4-yl)glycerol 3-phosphate + 5-amino-1-(5-phospho-beta-D-ribosyl)imidazole-4-carboxamide + L-glutamate + H(+) [RHEA:24793]
Step 5 of 9: imidazole glycerol-phosphate synthase (EC 4.3.2.10); glutaminase (EC 3.5.1.2). Genes: hisH (SAMN05192532_10687, A0A1I2EL52)
  5-[(5-phospho-1-deoxy-D-ribulos-1-ylimino)methylamino]-1-(5-phospho-beta-D-ribosyl)imidazole-4-carboxamide + L-glutamine = D-erythro-1-(imidazol-4-yl)glycerol 3-phosphate + 5-amino-1-(5-phospho-beta-D-ribosyl)imidazole-4-carboxamide + L-glutamate + H(+) [RHEA:24793]
  L-glutamine + H2O = L-glutamate + NH4(+) [RHEA:15889]
Step 6 of 9: imidazoleglycerol-phosphate dehydratase (EC 4.2.1.19). Genes: hisB (SAMN05192532_10686, A0A1I2EL20)
  D-erythro-1-(imidazol-4-yl)glycerol 3-phosphate = 3-(imidazol-4-yl)-2-oxopropyl phosphate + H2O [RHEA:11040]
Step 7 of 9: histidinol-phosphate transaminase (EC 2.6.1.9). Genes: hisC (SAMN05192532_101395, A0A1I1ZRV8)
  L-histidinol phosphate + 2-oxoglutarate = 3-(imidazol-4-yl)-2-oxopropyl phosphate + L-glutamate [RHEA:23744]
Step 8 of 9: histidinol-phosphatase (EC 3.1.3.15). Genes: SAMN05192532_1036 (A0A1I2CHB8)
  L-histidinol phosphate + H2O = L-histidinol + phosphate [RHEA:14465]
Step 9 of 9: histidinol dehydrogenase (EC 1.1.1.23). Genes: hisD (SAMN05192532_10685, A0A1I2EME4)
  L-histidinol + 2 NAD(+) + H2O = L-histidine + 2 NADH + 3 H(+) [RHEA:20641]

Not placed at a step:
Other members. Genes: hisZ (SAMN05192532_10683, A0A1I2EMP6)
